Amino acid metabolism > degradation > branched-chain amino acid > leucine > hydroxymethylglutaryl-CoA lyase
Trochodendron aralioides, MapMan bin assignment (PLAZA 5.0)

Identifier: 4.2.7.5.2
Parent bin: Amino acid metabolism > degradation > branched-chain amino acid > leucine

Genes assigned to this bin (2):
- TAR369G0914
- TAR623G1429
